# Thiamine metabolism - Hirundo rustica (Barn swallow)
KEGG pathway hrt00730
Organism: Hirundo rustica (Barn swallow) (Eukaryotes > Animals > Birds > Passeriformes)
The steps and any description are KEGG's general ones. This genome's genes are matched to them by orthology.
Class: Metabolism > Metabolism of cofactors and vitamins

Reactions:
Thiamin monophosphate => Thiamine. Thiamin monophosphate + H2O <=> Thiamine + Orthophosphate (R02135, EC 3.1.3.1, 3.1.3.2). Catalysed by alkaline phosphatase: ALPL (120762247); low molecular weight phosphotyrosine protein phosphatase: ACP1 (120749846).
Thiamine => Thiamin diphosphate. ATP + Thiamine <=> AMP + Thiamin diphosphate (R00619, EC 2.7.6.2). Catalysed by thiamine pyrophosphokinase: TPK1 (120760833).
Thiamin diphosphate => Thiamin monophosphate. Thiamin diphosphate + H2O <=> Thiamin monophosphate + Orthophosphate (R00615, EC 3.6.1.15). Catalysed by nucleoside-triphosphatase: NTPCR (120751323).
Thiamin diphosphate => Thiamin triphosphate. Thiamin diphosphate + ADP <=> Thiamin triphosphate + AMP (R11319, EC 2.7.4.3). Catalysed by adenylate kinase: AK7 (120754063), AK5 (120756635), AK4 (120756819), AK1 (120761818), AK8 (120761857), AK2 (120763026).
[Enzyme]-cysteine + L-Cysteine => [Enzyme]-S-sulfanylcysteine. [Enzyme]-cysteine + L-Cysteine <=> [Enzyme]-S-sulfanylcysteine + L-Alanine (R07460, EC 2.8.1.7). Catalysed by cysteine desulfurase: NFS1 (120759999).
